Respiratory complex I (mitochondrial) in Populus trichocarpa

Organism: Populus trichocarpa. PlantSEED functional roles with their genes and reactions; genes were assigned by protein similarity to curated Arabidopsis enzymes.

NADH dehydrogenase [ubiquinone] (EC 1.6.5.3) mitochondrial-encoded chain 3, ND3
  genes: Potri.007G062001
  NADH [inside] + 5 H+ [inside] + Ubiquinone-8 [inside] => NAD [inside] + 4 H+ [outside] + Ubiquinol-8 [inside]
NADH dehydrogenase [ubiquinone] (EC 1.6.5.3) mitochondrial-encoded chain 4, ND4
  genes: Potri.007G061921
  NADH [inside] + 5 H+ [inside] + Ubiquinone-8 [inside] => NAD [inside] + 4 H+ [outside] + Ubiquinol-8 [inside]
NADH dehydrogenase [ubiquinone] (EC 1.6.5.3) mitochondrial-encoded chain 4L, ND4L
  genes: Potri.007G061661, Potri.007G062622
  NADH [inside] + 5 H+ [inside] + Ubiquinone-8 [inside] => NAD [inside] + 4 H+ [outside] + Ubiquinol-8 [inside]
NADH dehydrogenase [ubiquinone] 1 alpha subcomplex subunit 1
  genes: Potri.016G140900
  NADH [inside] + 5 H+ [inside] + Ubiquinone-8 [inside] => NAD [inside] + 4 H+ [outside] + Ubiquinol-8 [inside]
NADH dehydrogenase [ubiquinone] 1 alpha subcomplex subunit 12
  genes: Potri.019G051400
  NADH [inside] + 5 H+ [inside] + Ubiquinone-8 [inside] => NAD [inside] + 4 H+ [outside] + Ubiquinol-8 [inside]
NADH dehydrogenase [ubiquinone] 1 alpha subcomplex subunit 13
  genes: Potri.001G054500, Potri.003G173800
  NADH [inside] + 5 H+ [inside] + Ubiquinone-8 [inside] => NAD [inside] + 4 H+ [outside] + Ubiquinol-8 [inside]
NADH dehydrogenase [ubiquinone] 1 alpha subcomplex subunit 2
  genes: Potri.001G071900, Potri.003G159100
  NADH [inside] + 5 H+ [inside] + Ubiquinone-8 [inside] => NAD [inside] + 4 H+ [outside] + Ubiquinol-8 [inside]
NADH dehydrogenase [ubiquinone] 1 alpha subcomplex subunit 5
  genes: Potri.004G071900, Potri.017G149100
  NADH [inside] + 5 H+ [inside] + Ubiquinone-8 [inside] => NAD [inside] + 4 H+ [outside] + Ubiquinol-8 [inside]
NADH dehydrogenase [ubiquinone] 1 alpha subcomplex subunit 6
  genes: Potri.001G029900
  NADH [inside] + 5 H+ [inside] + Ubiquinone-8 [inside] => NAD [inside] + 4 H+ [outside] + Ubiquinol-8 [inside]
NADH dehydrogenase [ubiquinone] 1 alpha subcomplex subunit 8
  genes: Potri.008G196600, Potri.010G026000
  NADH [inside] + 5 H+ [inside] + Ubiquinone-8 [inside] => NAD [inside] + 4 H+ [outside] + Ubiquinol-8 [inside]
NADH dehydrogenase [ubiquinone] 1 alpha subcomplex subunit 9
  genes: Potri.002G255900, Potri.014G193300
  NADH [inside] + 5 H+ [inside] + Ubiquinone-8 [inside] => NAD [inside] + 4 H+ [outside] + Ubiquinol-8 [inside]
NADH dehydrogenase [ubiquinone] 1 beta subcomplex subunit 10
  genes: Potri.012G056900, Potri.015G054700
  NADH [inside] + 5 H+ [inside] + Ubiquinone-8 [inside] => NAD [inside] + 4 H+ [outside] + Ubiquinol-8 [inside]
NADH dehydrogenase [ubiquinone] 1 beta subcomplex subunit 2
  genes: Potri.002G012700, Potri.005G248600
  NADH [inside] + 5 H+ [inside] + Ubiquinone-8 [inside] => NAD [inside] + 4 H+ [outside] + Ubiquinol-8 [inside]
NADH dehydrogenase [ubiquinone] 1 beta subcomplex subunit 3
  genes: Potri.004G229900
  NADH [inside] + 5 H+ [inside] + Ubiquinone-8 [inside] => NAD [inside] + 4 H+ [outside] + Ubiquinol-8 [inside]
NADH dehydrogenase [ubiquinone] 1 beta subcomplex subunit 7
  genes: Potri.008G141900, Potri.010G099900
  NADH [inside] + 5 H+ [inside] + Ubiquinone-8 [inside] => NAD [inside] + 4 H+ [outside] + Ubiquinol-8 [inside]
NADH dehydrogenase [ubiquinone] 1 beta subcomplex subunit 8
  genes: Potri.001G122200
  NADH [inside] + 5 H+ [inside] + Ubiquinone-8 [inside] => NAD [inside] + 4 H+ [outside] + Ubiquinol-8 [inside]
NADH dehydrogenase [ubiquinone] 1 beta subcomplex subunit 9
  genes: Potri.004G163000, Potri.009G124600
  NADH [inside] + 5 H+ [inside] + Ubiquinone-8 [inside] => NAD [inside] + 4 H+ [outside] + Ubiquinol-8 [inside]
NADH dehydrogenase [ubiquinone] flavoprotein 1 (EC 1.6.5.3) (EC 1.6.99.3)
  genes: Potri.010G057400
  NADH [inside] + 5 H+ [inside] + Ubiquinone-8 [inside] => NAD [inside] + 4 H+ [outside] + Ubiquinol-8 [inside]
NADH dehydrogenase [ubiquinone] flavoprotein 2 (EC 1.6.5.3) (EC 1.6.99.3)
  genes: Potri.002G045200, Potri.005G218000
  NADH [inside] + 5 H+ [inside] + Ubiquinone-8 [inside] => NAD [inside] + 4 H+ [outside] + Ubiquinol-8 [inside]
NADH dehydrogenase [ubiquinone] iron-sulfur protein 1 (EC 1.6.5.3) (EC 1.6.99.3)
  genes: Potri.004G082800, Potri.017G136133
  NADH [inside] + 5 H+ [inside] + Ubiquinone-8 [inside] => NAD [inside] + 4 H+ [outside] + Ubiquinol-8 [inside]
NADH dehydrogenase [ubiquinone] iron-sulfur protein 2 (EC 1.6.5.3) (EC 1.6.99.3)
  genes: Potri.007G071350
  NADH [inside] + 5 H+ [inside] + Ubiquinone-8 [inside] => NAD [inside] + 4 H+ [outside] + Ubiquinol-8 [inside]
NADH dehydrogenase [ubiquinone] iron-sulfur protein 3 (EC 1.6.5.3) (EC 1.6.99.3)
  genes: Potri.013G066660
  NADH [inside] + 5 H+ [inside] + Ubiquinone-8 [inside] => NAD [inside] + 4 H+ [outside] + Ubiquinol-8 [inside]
NADH dehydrogenase [ubiquinone] iron-sulfur protein 4
  genes: Potri.002G117800, Potri.007G005100
  NADH [inside] + 5 H+ [inside] + Ubiquinone-8 [inside] => NAD [inside] + 4 H+ [outside] + Ubiquinol-8 [inside]
NADH dehydrogenase [ubiquinone] iron-sulfur protein 5
  genes: Potri.002G204800, Potri.014G129600
  NADH [inside] + 5 H+ [inside] + Ubiquinone-8 [inside] => NAD [inside] + 4 H+ [outside] + Ubiquinol-8 [inside]
NADH dehydrogenase [ubiquinone] iron-sulfur protein 6
  genes: Potri.013G082100
  NADH [inside] + 5 H+ [inside] + Ubiquinone-8 [inside] => NAD [inside] + 4 H+ [outside] + Ubiquinol-8 [inside]
NADH dehydrogenase [ubiquinone] iron-sulfur protein 7 (EC 1.6.5.3) (EC 1.6.99.3)
  genes: Potri.006G231701
  NADH [inside] + 5 H+ [inside] + Ubiquinone-8 [inside] => NAD [inside] + 4 H+ [outside] + Ubiquinol-8 [inside]
NADH dehydrogenase [ubiquinone] iron-sulfur protein 8 (EC 1.6.5.3) (EC 1.6.99.3)
  genes: Potri.004G154900, Potri.009G116000, Potri.013G074950
  NADH [inside] + 5 H+ [inside] + Ubiquinone-8 [inside] => NAD [inside] + 4 H+ [outside] + Ubiquinol-8 [inside]

Class: Energy

MetaCyc pathways covered: aerobic respiration I (cytochrome c); aerobic respiration III (alternative oxidase pathway)